One subsystem of EMBL GEMs Aquiflexum balticum DSM 16537, a genome-scale metabolic model of Aquiflexum balticum DSM 16537: 22 reactions and 22 genes.
The model file names no subsystems; reactions are grouped by the subsystem or pathway that their identifiers have in BiGG, VMH, KEGG or MetaCyc, so a group may be only a fragment of its pathway.

- L-Aspartate + GTP + IMP -> N6-(1,2-Dicarboxyethyl)-AMP + GDP + 2 H+ + Phosphate in the cytosol. Adenylosuccinate synthase (EC 6.3.4.4), encoded by WP_084119775.1.
- N6-(1,2-Dicarboxyethyl)-AMP <-> AMP + Fumarate in the cytosol. Adenylsuccinate lyase (EC 4.3.2.2), encoded by WP_084122906.1.
- (S)-2-[5-Amino-1-(5-phospho-D-ribosyl)imidazole-4-carboxamido]succinate <-> 5-Amino-1-(5-Phospho-D-ribosyl)imidazole-4-carboxamide + Fumarate in the cytosol. Adenylosuccinate lyase (EC 4.3.2.2), encoded by WP_084122906.1.
- 10-Formyltetrahydrofolate + 5-Amino-1-(5-Phospho-D-ribosyl)imidazole-4-carboxamide <-> 5-Formamido-1-(5-phospho-D-ribosyl)imidazole-4-carboxamide + 5,6,7,8-Tetrahydrofolate in the cytosol. Phosphoribosylaminoimidazolecarboxamide formyltransferase (EC 2.1.2.3), encoded by WP_084120547.1.
- H2O + IMP <-> 5-Formamido-1-(5-phospho-D-ribosyl)imidazole-4-carboxamide in the cytosol. IMP cyclohydrolase (EC 3.5.4.10), encoded by WP_084120547.1.
- 10-Formyltetrahydrofolate + N1-(5-Phospho-D-ribosyl)glycinamide <-> N2-Formyl-N1-(5-phospho-D-ribosyl)glycinamide + H+ + 5,6,7,8-Tetrahydrofolate in the cytosol. Phosphoribosylglycinamide formyltransferase (EC 2.1.2.2), encoded by WP_084123475.1.
- ATP + N2-Formyl-N1-(5-phospho-D-ribosyl)glycinamide + L-Glutamine + H2O -> ADP + 2-(Formamido)-N1-(5-phospho-D-ribosyl)acetamidine + L-Glutamate + H+ + Phosphate in the cytosol. Phosphoribosylformylglycinamidine synthase (EC 6.3.5.3), encoded by WP_084122064.1.
- ATP + 2-(Formamido)-N1-(5-phospho-D-ribosyl)acetamidine -> ADP + 5-amino-1-(5-phospho-D-ribosyl)imidazole + 2 H+ + Phosphate in the cytosol. Phosphoribosylaminoimidazole synthase (EC 6.3.3.1), encoded by WP_084119118.1.
- L-Aspartate + Carbamoyl phosphate -> N-Carbamoyl-L-aspartate + H+ + Phosphate in the cytosol. Aspartate carbamoyltransferase (EC 2.1.3.2), encoded by WP_084120015.1.
- (S)-Dihydroorotate + H2O <-> N-Carbamoyl-L-aspartate + H+ in the cytosol. Dihydroorotase (EC 3.5.2.3), encoded by WP_084119828.1 or WP_084119990.1 or WP_084120548.1 or WP_084120758.1.
- ATP + L-Glutamine + H2O + UTP -> ADP + CTP + L-Glutamate + 2 H+ + Phosphate in the cytosol. CTP synthase (glutamine) (EC 6.3.4.2), encoded by WP_084123651.1.
- (S)-Dihydroorotate + Ubiquinone-8 -> Orotate + Ubiquinol-8 in the cytosol. Dihydoorotic acid dehydrogenase (quinone8), encoded by WP_084119920.1.
- Orotidine 5'-phosphate + Diphosphate <-> Orotate + 5-Phospho-alpha-D-ribose 1-diphosphate in the cytosol. Orotate phosphoribosyltransferase (EC 2.4.2.10), encoded by WP_084120932.1.
- L-Glutamine + H2O + 5-Phospho-alpha-D-ribose 1-diphosphate -> L-Glutamate + Diphosphate + 5-Phospho-beta-D-ribosylamine in the cytosol. Glutamine phosphoribosyldiphosphate amidotransferase (EC 2.4.2.14), encoded by WP_084120791.1.
- ATP + Glycine + 5-Phospho-beta-D-ribosylamine <-> ADP + N1-(5-Phospho-D-ribosyl)glycinamide + H+ + Phosphate in the cytosol. Phosphoribosylglycinamide synthase (EC 6.3.4.13), encoded by WP_084120727.1.
- (S)-Dihydroorotate + Menaquinone 8 -> Menaquinol 8 + Orotate in the cytosol. Dihydroorotic acid (menaquinone-8), encoded by WP_084119920.1.
- (S)-Dihydroorotate + O2 -> Hydrogen peroxide + Orotate in the cytosol. Dihydoorotic acid dehydrogenase  irreversible (EC 1.3.99.11), encoded by WP_084119920.1.
- H2O + IMP + NAD+ -> H+ + NADH + Xanthosine 5'-phosphate in the cytosol. IMP dehydrogenase (EC 1.1.1.205), encoded by WP_084119404.1 or WP_084120738.1 or WP_084121711.1.
- ATP + Ammonium + Xanthosine 5'-phosphate -> AMP + GMP + 2 H+ + Diphosphate in the cytosol. GMP synthase (EC 6.3.5.2), encoded by WP_084119988.1.
- ATP + L-Glutamine + H2O + Xanthosine 5'-phosphate -> AMP + L-Glutamate + GMP + 2 H+ + Diphosphate in the cytosol. GMP synthase (EC 6.3.5.2), encoded by WP_084119988.1.
- H+ + Orotidine 5'-phosphate -> CO2 + UMP in the cytosol. Orotidine-5'-phosphate decarboxylase (EC 4.1.1.23), encoded by WP_084119923.1.
- 5-amino-1-(5-phospho-D-ribosyl)imidazole-4-carboxylate + L-Aspartate + ATP -> (S)-2-[5-Amino-1-(5-phospho-D-ribosyl)imidazole-4-carboxamido]succinate + ADP + H+ + Phosphate in the cytosol. Phosphoribosylaminoimidazolesuccinocarboxamide synthase (EC 6.3.2.6), encoded by WP_084121488.1.

Subsystem: Purine and Pyrimidine Biosynthesis